A KEGG organism pathway
Organism: Thermococcus kodakarensis (Prokaryotes > Archaea > Methanobacteriota > Thermococcus)
Genes are placed on KEGG's reference pathway by orthology. The organism may not use every step.

Reactions
3'-Phosphoadenylyl sulfate => Sulfite. Thioredoxin + 3'-Phosphoadenylyl sulfate <=> Thioredoxin disulfide + Sulfite + Adenosine 3',5'-bisphosphate (R02021, EC 1.8.4.8). Catalysed by phosphoadenosine phosphosulfate reductase: TK1315.
O-Acetyl-L-serine + Hydrogen sulfide => L-Cysteine. O-Acetyl-L-serine + Hydrogen sulfide <=> L-Cysteine + Acetate (R00897, EC 2.5.1.47). Catalysed by cysteine synthase: TK1687.
O-Succinyl-L-homoserine + Hydrogen sulfide => Succinate + L-Homocysteine. O-Succinyl-L-homoserine + Hydrogen sulfide <=> L-Homocysteine + Succinate (R01288, EC 2.5.1.48). Catalysed by cystathionine gamma-synthase: TK1449.
Polysulfide => Polysulfide + Hydrogen sulfide. Hydrogen + Polysulfide(n) <=> Hydrogen sulfide + Polysulfide(n-1) (R10390, EC 1.12.98.4). Catalysed by sulfhydrogenase subunit alpha: TK2069; sulfhydrogenase subunit delta: TK2070; sulfhydrogenase subunit gamma (sulfur reductase): TK2071; sulfhydrogenase subunit beta (sulfur reductase): TK2072.

This pathway is Sulfur metabolism - Thermococcus kodakarensis.
KEGG pathway tko00920
Class: Metabolism > Energy metabolism

Modules complete in this genome
Sulfur reduction, sulfur => sulfide (M00986)
